Glycolysis in Flavobacterium johnsoniae UW101

Class: Carbohydrate degradation. Proteins placed by automatic annotation (unreviewed entries).

Sub-pathway: D-glyceraldehyde 3-phosphate and glycerone phosphate from D-glucose
Step 2 of 4: glucose-6-phosphate isomerase (EC 5.3.1.9). Genes: pgi (Fjoh_0735, A5FLZ7)
  alpha-D-glucose 6-phosphate = beta-D-fructose 6-phosphate [RHEA:11816]
Step 3 of 4: 6-phosphofructokinase (EC 2.7.1.11). Genes: pfkA (Fjoh_4591, A5FB25)
  beta-D-fructose 6-phosphate + ATP = beta-D-fructose 1,6-bisphosphate + ADP + H(+) [RHEA:16109]
Step 4 of 4: fructose-bisphosphate aldolase (EC 4.1.2.13). Genes: Fjoh_1463 (A5FJW7), fda (Fjoh_0953, A5FLD7)
  beta-D-fructose 1,6-bisphosphate = D-glyceraldehyde 3-phosphate + dihydroxyacetone phosphate [RHEA:14729]

Sub-pathway: pyruvate from D-glyceraldehyde 3-phosphate
Step 2 of 5: phosphoglycerate kinase (EC 2.7.2.3). Genes: pgk (Fjoh_0977, A1E5U7)
  (2R)-3-phosphoglycerate + ATP = (2R)-3-phospho-glyceroyl phosphate + ADP [RHEA:14801]
Step 5 of 5: pyruvate kinase (EC 2.7.1.40). Genes: Fjoh_1141 (A5FKV1)
  pyruvate + ATP = phosphoenolpyruvate + ADP + H(+) [RHEA:18157]
